Porphyrin and chlorophyll metabolism in Ogataea polymorpha
Subsystem of HOMOLOGY (hanpo-GEM), a genome-scale metabolic model of Ogataea polymorpha. It holds 11 reactions and 11 genes.

1. 5-aminolevulinate synthase, EC 2.3.1.37
   H+ + L-glycine + succinyl-CoA => 5-aminolevulinate + CO2 + CoA  (mitochondrion)
   Genes: Hanpo2_17147
   Note: Included by getModelFromHomology

2. ferrochelatase, EC 4.99.1.1
   iron(2+) + protoporphyrin => ferroheme b + 2 H+  (mitochondrion)
   Genes: Hanpo2_16184
   Note: Included by getModelFromHomology

3. Heme O synthase, EC 2.5.1.-
   farnesyl diphosphate + ferroheme b + H2O => diphosphate + heme o  (mitochondrion)
   Genes: Hanpo2_15831
   Note: Included by getModelFromHomology

4. glutamyl-tRNA synthetase, EC 6.1.1.17
   ATP + L-glutamate + tRNA(Glu) => AMP + diphosphate + Glu-tRNA(Glu)  (cytoplasm)
   Genes: Hanpo2_89468
   Note: Included by getModelFromHomology

5. glutamyl-tRNA synthetase, EC 6.1.1.17
   ATP + L-glutamate + tRNA(Glu) => AMP + diphosphate + Glu-tRNA(Glu)  (mitochondrion)
   Genes: Hanpo2_15545
   Note: Included by getModelFromHomology

6. porphobilinogen synthase, EC 4.2.1.24
   2 5-aminolevulinate => H+ + 2 H2O + porphobilinogen  (cytoplasm)
   Genes: Hanpo2_88236
   Note: Included by getModelFromHomology

7. hydroxymethylbilane synthase, EC 2.5.1.61
   H2O + 4 porphobilinogen => 4 ammonium + preuroporphyrinogen  (cytoplasm)
   Genes: Hanpo2_15549
   Note: Included by getModelFromHomology

8. uroporphyrinogen-III synthase, EC 4.2.1.75
   preuroporphyrinogen => H2O + uroporphyrinogen III  (cytoplasm)
   Genes: Hanpo2_103670
   Note: Included by getModelFromHomology

9. uroporphyrinogen decarboxylase (uroporphyrinogen III), EC 4.1.1.37
   4 H+ + uroporphyrinogen III => 4 CO2 + coproporphyrinogen III  (cytoplasm)
   Genes: Hanpo2_94825
   Note: Included by getModelFromHomology

10. coproporphyrinogen oxidase (O2 required), EC 1.3.3.3
   coproporphyrinogen III + 2 H+ + oxygen => 2 CO2 + 2 H2O + protoporphyrinogen  (cytoplasm)
   Genes: Hanpo2_15747
   Note: Included by getModelFromHomology

11. uroporphyrinogen methyltransferase, EC 2.1.1.107
   2 S-adenosyl-L-methionine + uroporphyrinogen III => H+ + precorrin-2 + 2 S-adenosyl-L-homocysteine  (cytoplasm)
   Genes: Hanpo2_15927
   Note: Included by getModelFromHomology

Genes: Hanpo2_17147, Hanpo2_15747, Hanpo2_16184, Hanpo2_89468, Hanpo2_15545, Hanpo2_15831, Hanpo2_15549, Hanpo2_88236, Hanpo2_94825, Hanpo2_15927, Hanpo2_103670